Methane metabolism - Thermomonospora curvata
KEGG pathway tcu00680
Organism: Thermomonospora curvata (Prokaryotes > Bacteria > Actinomycetota > Thermomonospora)
Projected from a reference pathway through KEGG orthologs, so not all of it need apply to this organism.
Class: Metabolism > Energy metabolism

Serine biosynthesis, glycerate-3P => serine (module M00020, complete in this genome)
(1) 3-Phospho-D-glycerate => 3-Phosphonooxypyruvate. 3-Phospho-D-glycerate + NAD+ <=> 3-Phosphonooxypyruvate + NADH + H+ (R01513, EC 1.1.1.95). Catalysed by D-3-phosphoglycerate dehydrogenase / 2-oxoglutarate reductase: Tcur_3546.
(2) 3-Phosphonooxypyruvate => O-Phospho-L-serine. O-Phospho-L-serine + 2-Oxoglutarate <=> 3-Phosphonooxypyruvate + L-Glutamate (R04173, EC 2.6.1.52). Catalysed by phosphoserine aminotransferase: Tcur_0832.
(3) O-Phospho-L-serine => L-Serine. O-Phospho-L-serine + H2O <=> L-Serine + Orthophosphate (R00582, EC 3.1.3.3). Catalysed by phosphoserine phosphatase: Tcur_4820.

F420 biosynthesis, archaea (module M00378, partly present)
(1) 5-Amino-6-(1-D-ribitylamino)uracil => 5-Amino-5-(4-hydroxybenzyl)-6-(D-ribitylimino)-5,6-dihydrouracil. 5-Amino-6-(1-D-ribitylamino)uracil + L-Tyrosine + S-Adenosyl-L-methionine <=> 5-Amino-5-(4-hydroxybenzyl)-6-(D-ribitylimino)-5,6-dihydrouracil + Iminoglycine + L-Methionine + 5'-Deoxyadenosine (R12161, EC 2.5.1.147). Catalysed by FO synthase: Tcur_4075.
(2) 5-Amino-5-(4-hydroxybenzyl)-6-(D-ribitylimino)-5,6-dihydrouracil => 7,8-Didemethyl-8-hydroxy-5-deazariboflavin. 5-Amino-5-(4-hydroxybenzyl)-6-(D-ribitylimino)-5,6-dihydrouracil + S-Adenosyl-L-methionine <=> 7,8-Didemethyl-8-hydroxy-5-deazariboflavin + Ammonia + L-Methionine + 5'-Deoxyadenosine (R12162, EC 4.3.1.32). Catalysed by FO synthase: Tcur_4075.
(3) New starting compound: (2S)-2-Phospholactate => (2S)-Lactyl-2-diphospho-5'-guanosine. (2S)-2-Phospholactate + GTP <=> (2S)-Lactyl-2-diphospho-5'-guanosine + Diphosphate (R09397, EC 2.7.7.68). Catalysed by 2-phospho-L-lactate/phosphoenolpyruvate guanylyltransferase: Tcur_3458.
(4) (2S)-Lactyl-2-diphospho-5'-guanosine + 7,8-Didemethyl-8-hydroxy-5-deazariboflavin => Coenzyme F420-0. 7,8-Didemethyl-8-hydroxy-5-deazariboflavin + (2S)-Lactyl-2-diphospho-5'-guanosine <=> Coenzyme F420-0 + GMP (R09398, EC 2.7.8.28). Catalysed by LPPG:FO 2-phospho-L-lactate transferase: Tcur_4072.
(5) Coenzyme F420-0 => Coenzyme F420-1. Coenzyme F420-0 + GTP + L-Glutamate <=> Coenzyme F420-1 + GDP + Orthophosphate (R09399, EC 6.3.2.31). Catalysed by dehydro coenzyme F420 reductase / coenzyme F420-0:L-glutamate ligase / coenzyme F420-1:gamma-L-glutamate ligase: Tcur_4073.
(6) Coenzyme F420-1 => Coenzyme F420. Coenzyme F420-1 + GTP + L-Glutamate <=> Coenzyme F420 + GDP + Orthophosphate (R09400, EC 6.3.2.34). Catalysed by dehydro coenzyme F420 reductase / coenzyme F420-0:L-glutamate ligase / coenzyme F420-1:gamma-L-glutamate ligase: Tcur_4073.

Formaldehyde assimilation, ribulose monophosphate pathway (module M00345, partly present)
(1) D-Ribulose 5-phosphate + Formaldehyde => D-arabino-Hex-3-ulose 6-phosphate. Reaction R05338. No gene is listed for this step.
(2) D-arabino-Hex-3-ulose 6-phosphate => D-Fructose 6-phosphate. Reaction R05339. No gene is listed for this step.
(3) D-Fructose 6-phosphate => D-Fructose 1,6-bisphosphate. ATP + D-Fructose 6-phosphate <=> ADP + D-Fructose 1,6-bisphosphate (R00756, EC 2.7.1.11). Catalysed by ATP-dependent phosphofructokinase / diphosphate-dependent phosphofructokinase: Tcur_3043.
(4) D-Fructose 1,6-bisphosphate <=> D-Glyceraldehyde 3-phosphate. D-Fructose 1,6-bisphosphate <=> Glycerone phosphate + D-Glyceraldehyde 3-phosphate (R01068, EC 4.1.2.13). Catalysed by fructose-bisphosphate aldolase, class II: Tcur_0207.

Further reactions
* Glycine => L-Serine. 5,10-Methylenetetrahydrofolate + Glycine + H2O <=> Tetrahydrofolate + L-Serine (R00945, EC 2.1.2.1). Catalysed by glycine hydroxymethyltransferase: Tcur_3351, Tcur_3847.
* 2-Phospho-D-glycerate <=> Phosphoenolpyruvate. 2-Phospho-D-glycerate <=> Phosphoenolpyruvate + H2O (R00658, EC 4.2.1.11). Catalysed by enolase 1/2/3: Tcur_1036.
* Phosphoenolpyruvate => Oxaloacetate. Orthophosphate + Oxaloacetate <=> H2O + Phosphoenolpyruvate + CO2 (R00345, EC 4.1.1.31). Catalysed by phosphoenolpyruvate carboxylase: Tcur_4129.
* Oxaloacetate => (S)-Malate. (S)-Malate + NAD+ <=> Oxaloacetate + NADH + H+ (R00342, EC 1.1.1.37). Catalysed by malate dehydrogenase: Tcur_4209.
* 5,10-Methylenetetrahydromethanopterin => 5-Methyl-5,6,7,8-tetrahydromethanopterin. 5,10-Methylenetetrahydromethanopterin + Reduced coenzyme F420 <=> 5-Methyl-5,6,7,8-tetrahydromethanopterin + Coenzyme F420 (R04464, EC 1.5.98.2). Catalysed by 5,10-methylenetetrahydromethanopterin reductase: Tcur_0507, Tcur_2584.
* Acetate <=> Acetyl phosphate. ATP + Acetate <=> ADP + Acetyl phosphate (R00315, EC 2.7.2.1). Catalysed by acetate kinase: Tcur_1272.
* Acetyl phosphate <=> Acetyl-CoA. Acetyl-CoA + Orthophosphate <=> CoA + Acetyl phosphate (R00230, EC 2.3.1.8). Catalysed by phosphate acetyltransferase: Tcur_2093.
* Acetate <=> Acetyl-CoA. ATP + Acetate + CoA <=> AMP + Diphosphate + Acetyl-CoA (R00235, EC 6.2.1.1). Catalysed by acetyl-CoA synthetase: Tcur_4841, Tcur_0883.
* (2R)-3-Sulfolactate => 3-Sulfopyruvate. (2R)-3-Sulfolactate + NAD+ <=> 3-Sulfopyruvate + NADH + H+ (R07136, EC 1.1.1.37). Catalysed by malate dehydrogenase: Tcur_4209.
* D-Fructose 1,6-bisphosphate => D-Fructose 6-phosphate. D-Fructose 1,6-bisphosphate + H2O <=> D-Fructose 6-phosphate + Orthophosphate (R00762, EC 3.1.3.11). Catalysed by fructose-1,6-bisphosphatase II: Tcur_1085.
* L-Serine => 5,10-Methylenetetrahydromethanopterin. L-Serine + 5,6,7,8-Tetrahydromethanopterin <=> 5,10-Methylenetetrahydromethanopterin + Glycine + H2O (R09099, EC 2.1.2.1). Catalysed by glycine hydroxymethyltransferase: Tcur_3351, Tcur_3847.
* 2-Phospho-D-glycerate <=> 3-Phospho-D-glycerate (R01518, EC 5.4.2.11). Catalysed by 2,3-bisphosphoglycerate-dependent phosphoglycerate mutase: Tcur_0697.
* Phosphoenolpyruvate => Enolpyruvoyl-2-diphospho-5'-guanosine. Phosphoenolpyruvate + GTP <=> Enolpyruvoyl-2-diphospho-5'-guanosine + Diphosphate (R12646, EC 2.7.7.105). Catalysed by 2-phospho-L-lactate/phosphoenolpyruvate guanylyltransferase: Tcur_3458.
* Enolpyruvoyl-2-diphospho-5'-guanosine + 7,8-Didemethyl-8-hydroxy-5-deazariboflavin => Dehydro coenzyme F420-0. Enolpyruvoyl-2-diphospho-5'-guanosine + 7,8-Didemethyl-8-hydroxy-5-deazariboflavin <=> GMP + Dehydro coenzyme F420-0 (R12648, EC 2.7.8.28). Catalysed by LPPG:FO 2-phospho-L-lactate transferase: Tcur_4072.
* Dehydro coenzyme F420-0 => Coenzyme F420-0. Coenzyme F420-0 + FMN <=> Dehydro coenzyme F420-0 + Reduced FMN (R12720, EC 1.3.8.17). Catalysed by dehydro coenzyme F420 reductase / coenzyme F420-0:L-glutamate ligase / coenzyme F420-1:gamma-L-glutamate ligase: Tcur_4073.

Modules complete in this genome
* Serine biosynthesis, glycerate-3P => serine (M00020)
